A KEGG organism pathway
Organism: Leminorella grimontii (Prokaryotes > Bacteria > Enterobacteria > Leminorella)
Genes are placed on KEGG's reference pathway by orthology. The organism may not use every step.
Only part of this genome's gene assignments is listed here.

Reaction sequence 1:
1) 5-Phospho-alpha-D-ribose 1-diphosphate + L-Glutamine => 5-Phosphoribosylamine. 5-Phosphoribosylamine + Diphosphate + L-Glutamate <=> L-Glutamine + 5-Phospho-alpha-D-ribose 1-diphosphate + H2O (R01072, EC 2.4.2.14). Catalysed by amidophosphoribosyltransferase: purF (V8L73_12420).
2) 5-Phosphoribosylamine => 5'-Phosphoribosylglycinamide. ATP + 5-Phosphoribosylamine + Glycine <=> ADP + Orthophosphate + 5'-Phosphoribosylglycinamide (R04144, EC 6.3.4.13). Catalysed by phosphoribosylamine---glycine ligase: purD (V8L73_02420).
3) 5'-Phosphoribosylglycinamide => 5'-Phosphoribosyl-N-formylglycinamide. 10-Formyltetrahydrofolate + 5'-Phosphoribosylglycinamide <=> Tetrahydrofolate + 5'-Phosphoribosyl-N-formylglycinamide (R04325, EC 2.1.2.2). Catalysed by phosphoribosylglycinamide formyltransferase 1: purN (V8L73_05010).
4) 5'-Phosphoribosyl-N-formylglycinamide => 2-(Formamido)-N1-(5'-phosphoribosyl)acetamidine. ATP + 5'-Phosphoribosyl-N-formylglycinamide + L-Glutamine + H2O <=> ADP + Orthophosphate + 2-(Formamido)-N1-(5'-phosphoribosyl)acetamidine + L-Glutamate (R04463, EC 6.3.5.3). Catalysed by phosphoribosylformylglycinamidine synthase: purL (V8L73_04480).
5) 2-(Formamido)-N1-(5'-phosphoribosyl)acetamidine => Aminoimidazole ribotide. ATP + 2-(Formamido)-N1-(5'-phosphoribosyl)acetamidine <=> ADP + Orthophosphate + Aminoimidazole ribotide (R04208, EC 6.3.3.1). Catalysed by phosphoribosylformylglycinamidine cyclo-ligase: purM (V8L73_05015).
6) Aminoimidazole ribotide => 5-Carboxyamino-1-(5-phospho-D-ribosyl)imidazole. ATP + Aminoimidazole ribotide + HCO3- <=> ADP + Orthophosphate + 5-Carboxyamino-1-(5-phospho-D-ribosyl)imidazole (R07404, EC 6.3.4.18). Catalysed by 5-(carboxyamino)imidazole ribonucleotide synthase: purK (V8L73_12295).
7) 5-Carboxyamino-1-(5-phospho-D-ribosyl)imidazole <=> 1-(5-Phospho-D-ribosyl)-5-amino-4-imidazolecarboxylate (R07405, EC 5.4.99.18). Catalysed by 5-(carboxyamino)imidazole ribonucleotide mutase: purE (V8L73_12290).
8) 1-(5-Phospho-D-ribosyl)-5-amino-4-imidazolecarboxylate <=> 1-(5'-Phosphoribosyl)-5-amino-4-(N-succinocarboxamide)-imidazole. ATP + 1-(5-Phospho-D-ribosyl)-5-amino-4-imidazolecarboxylate + L-Aspartate <=> ADP + Orthophosphate + 1-(5'-Phosphoribosyl)-5-amino-4-(N-succinocarboxamide)-imidazole (R04591, EC 6.3.2.6). Catalysed by phosphoribosylaminoimidazole-succinocarboxamide synthase: purC (V8L73_05090).
9) 1-(5'-Phosphoribosyl)-5-amino-4-(N-succinocarboxamide)-imidazole <=> 1-(5'-Phosphoribosyl)-5-amino-4-imidazolecarboxamide. 1-(5'-Phosphoribosyl)-5-amino-4-(N-succinocarboxamide)-imidazole <=> Fumarate + 1-(5'-Phosphoribosyl)-5-amino-4-imidazolecarboxamide (R04559, EC 4.3.2.2). Catalysed by adenylosuccinate lyase: purB (V8L73_08210).
10) 1-(5'-Phosphoribosyl)-5-amino-4-imidazolecarboxamide => 1-(5'-Phosphoribosyl)-5-formamido-4-imidazolecarboxamide. 10-Formyltetrahydrofolate + 1-(5'-Phosphoribosyl)-5-amino-4-imidazolecarboxamide <=> Tetrahydrofolate + 1-(5'-Phosphoribosyl)-5-formamido-4-imidazolecarboxamide (R04560, EC 2.1.2.3). Catalysed by phosphoribosylaminoimidazolecarboxamide formyltransferase / IMP cyclohydrolase: purH (V8L73_02425).
11) 1-(5'-Phosphoribosyl)-5-formamido-4-imidazolecarboxamide <=> IMP. IMP + H2O <=> 1-(5'-Phosphoribosyl)-5-formamido-4-imidazolecarboxamide (R01127, EC 3.5.4.10). Catalysed by phosphoribosylaminoimidazolecarboxamide formyltransferase / IMP cyclohydrolase: purH.

Reaction sequence 2:
1) IMP => Xanthosine 5'-phosphate. IMP + NAD+ + H2O <=> Xanthosine 5'-phosphate + NADH + H+ (R01130, EC 1.1.1.205). Catalysed by IMP dehydrogenase: guaB (V8L73_04705).
2) Xanthosine 5'-phosphate => GMP. ATP + Xanthosine 5'-phosphate + Ammonia <=> AMP + Diphosphate + GMP (R01230, EC 6.3.5.2). Catalysed by GMP synthase (glutamine-hydrolysing): V8L73_13600. Alternatively: ATP + Xanthosine 5'-phosphate + L-Glutamine + H2O <=> AMP + Diphosphate + GMP + L-Glutamate (R01231, EC 6.3.5.2). Catalysed by GMP synthase (glutamine-hydrolysing): V8L73_13600.
3) GMP <=> GDP. ATP + GMP <=> ADP + GDP (R00332, EC 2.7.4.8). Catalysed by guanylate kinase: gmk (V8L73_00475).
4) GDP <=> GTP. ATP + GDP <=> ADP + GTP (R00330, EC 2.7.4.6). Catalysed by nucleoside-diphosphate kinase: ndk (V8L73_04635).

Reaction sequence 3:
1) ADP => dADP. dADP + Thioredoxin disulfide + H2O <=> Thioredoxin + ADP (R02017, EC 1.17.4.1). Catalysed by ribonucleoside-diphosphate reductase alpha chain: nrdA (V8L73_07100); ribonucleoside-diphosphate reductase beta chain: nrdB (V8L73_07095).
2) dADP <=> dATP. ATP + dADP <=> ADP + dATP (R01137, EC 2.7.4.6). Catalysed by nucleoside-diphosphate kinase: ndk.
3) New starting compound: GDP => dGDP. dGDP + Thioredoxin disulfide + H2O <=> GDP + Thioredoxin (R02019, EC 1.17.4.1). Catalysed by ribonucleoside-diphosphate reductase alpha chain: nrdA; ribonucleoside-diphosphate reductase beta chain: nrdB.
4) dGDP <=> dGTP. ATP + dGDP <=> ADP + dGTP (R01857, EC 2.7.4.6). Catalysed by nucleoside-diphosphate kinase: ndk.
5) New starting compound: CDP => dCDP. dCDP + Thioredoxin disulfide + H2O <=> Thioredoxin + CDP (R02024, EC 1.17.4.1). Catalysed by ribonucleoside-diphosphate reductase alpha chain: nrdA; ribonucleoside-diphosphate reductase beta chain: nrdB.
6) dCDP => dCTP. ATP + dCDP <=> ADP + dCTP (R02326, EC 2.7.4.6). Catalysed by nucleoside-diphosphate kinase: ndk.
7) New starting compound: UDP => dUDP. dUDP + Thioredoxin disulfide + H2O <=> Thioredoxin + UDP (R02018, EC 1.17.4.1). Catalysed by ribonucleoside-diphosphate reductase alpha chain: nrdA; ribonucleoside-diphosphate reductase beta chain: nrdB.
8) dUDP => dUTP. ATP + dUDP <=> ADP + dUTP (R02331, EC 2.7.4.6). Catalysed by nucleoside-diphosphate kinase: ndk.

Reaction sequence 4 (genes listed for only part of it):
1) IMP => N6-(1,2-Dicarboxyethyl)-AMP. Reaction R01135.
2) N6-(1,2-Dicarboxyethyl)-AMP => AMP. N6-(1,2-Dicarboxyethyl)-AMP <=> Fumarate + AMP (R01083, EC 4.3.2.2). Catalysed by adenylosuccinate lyase: purB.
3) AMP <=> ADP. ATP + AMP <=> 2 ADP (R00127, EC 2.7.4.3). Catalysed by adenylate kinase: adk (V8L73_06495).
4) ADP <=> ATP. ATP + NDP <=> ADP + Nucleoside triphosphate (R00331, EC 2.7.4.6). Catalysed by nucleoside-diphosphate kinase: ndk.

Reaction sequence 5 (genes listed for only part of it):
1) AMP => IMP. Reaction R00181.
2) IMP => Inosine. IMP + H2O <=> Inosine + Orthophosphate (R01126, EC 3.1.3.5). Catalysed by 5'/3'-nucleotidase: surE (V8L73_05825), surE (V8L73_08290).
3) From the substrate of step 1: AMP => Adenosine. AMP + H2O <=> Adenosine + Orthophosphate (R00183, EC 3.1.3.5). Catalysed by 5'/3'-nucleotidase: surE.
4) Adenosine => Inosine. Adenosine + H2O <=> Inosine + Ammonia (R01560, EC 3.5.4.4). Catalysed by purine-nucleoside/S-methyl-5'-thioadenosine phosphorylase / adenosine deaminase: pgeF (V8L73_05615).
5) Inosine <=> Hypoxanthine. Inosine + Orthophosphate <=> Hypoxanthine + alpha-D-Ribose 1-phosphate (R01863, EC 2.4.2.1). Catalysed by purine-nucleoside/S-methyl-5'-thioadenosine phosphorylase / adenosine deaminase: pgeF; purine/pyrimidine-nucleoside phosphorylase: ppnP (V8L73_09275).
6) Hypoxanthine => Xanthine. Reaction R01768 or R01769.
7) Xanthine => Urate. Reaction R02103 or R02107.

Reaction sequence 6 (genes listed for only part of it):
1) GMP => Guanosine. GMP + H2O <=> Guanosine + Orthophosphate (R01227, EC 3.1.3.5). Catalysed by 5'/3'-nucleotidase: surE.
2) Guanosine <=> Guanine. Guanosine + Orthophosphate <=> Guanine + alpha-D-Ribose 1-phosphate (R02147, EC 2.4.2.1). Catalysed by purine-nucleoside/S-methyl-5'-thioadenosine phosphorylase / adenosine deaminase: pgeF; purine/pyrimidine-nucleoside phosphorylase: ppnP.
3) Guanine => Xanthine. Reaction R01676.
4) Xanthine => Urate. Reaction R02103 or R02107.

Further reactions:
- D-Ribose 5-phosphate => 5-Phospho-alpha-D-ribose 1-diphosphate. ATP + D-Ribose 5-phosphate <=> AMP + 5-Phospho-alpha-D-ribose 1-diphosphate (R01049, EC 2.7.6.1). Catalysed by ribose-phosphate pyrophosphokinase: prs (V8L73_08380).
- 1-(5'-Phosphoribosyl)-5-amino-4-imidazolecarboxamide <=> 5-Amino-4-imidazolecarboxyamide. 1-(5'-Phosphoribosyl)-5-amino-4-imidazolecarboxamide + Diphosphate <=> 5-Amino-4-imidazolecarboxyamide + 5-Phospho-alpha-D-ribose 1-diphosphate (R04378, EC 2.4.2.7). Catalysed by adenine phosphoribosyltransferase: apt (V8L73_06470).
- AMP => Adenine. AMP + H2O <=> Adenine + D-Ribose 5-phosphate (R00182, EC 3.2.2.4). Catalysed by AMP nucleosidase: V8L73_09930; pyrimidine/purine-5'-nucleotide nucleosidase: ppnN (V8L73_03710).
- Adenine => Hypoxanthine. Adenine + H2O <=> Hypoxanthine + Ammonia (R01244, EC 3.5.4.2). Catalysed by adenine deaminase: V8L73_10960, ade (V8L73_10965).
- Hypoxanthine => IMP. IMP + Diphosphate <=> Hypoxanthine + 5-Phospho-alpha-D-ribose 1-diphosphate (R01132, EC 2.4.2.8). Catalysed by hypoxanthine phosphoribosyltransferase: hpt (V8L73_04850).
- dAMP <=> dADP. ATP + dAMP <=> ADP + dADP (R01547, EC 2.7.4.3). Catalysed by adenylate kinase: adk.
- dAMP <=> Deoxyadenosine. dAMP + H2O <=> Deoxyadenosine + Orthophosphate (R02088, EC 3.1.3.5, 3.1.3.89). Catalysed by 5'/3'-nucleotidase: surE; 5'-deoxynucleotidase: yfbR (V8L73_06755).
- AMP <=> Adenine. AMP + Diphosphate <=> Adenine + 5-Phospho-alpha-D-ribose 1-diphosphate (R00190, EC 2.4.2.7). Catalysed by adenine phosphoribosyltransferase: apt.
- Adenosine <=> Adenine. Adenosine + Orthophosphate <=> Adenine + alpha-D-Ribose 1-phosphate (R01561, EC 2.4.2.1). Catalysed by purine-nucleoside/S-methyl-5'-thioadenosine phosphorylase / adenosine deaminase: pgeF; purine/pyrimidine-nucleoside phosphorylase: ppnP.
- Xanthine => Xanthosine 5'-phosphate. Xanthosine 5'-phosphate + Diphosphate <=> Xanthine + 5-Phospho-alpha-D-ribose 1-diphosphate (R02142, EC 2.4.2.22, 2.4.2.8). Catalysed by hypoxanthine phosphoribosyltransferase: hpt; xanthine phosphoribosyltransferase: gpt (V8L73_05765).
- Xanthosine 5'-phosphate => Xanthosine. Xanthosine 5'-phosphate + H2O <=> Xanthosine + Orthophosphate (R02719, EC 3.1.3.5). Catalysed by 5'/3'-nucleotidase: surE.
- Xanthosine <=> Xanthine. Xanthosine + Orthophosphate <=> Xanthine + alpha-D-Ribose 1-phosphate (R02297, EC 2.4.2.1). Catalysed by purine/pyrimidine-nucleoside phosphorylase: ppnP.
- (S)-Ureidoglycolate => Oxalureate. (S)-Ureidoglycolate + NAD+ <=> Oxalureate + NADH + H+ (R02935, EC 1.1.1.350). Catalysed by ureidoglycolate dehydrogenase (NAD+): allD (V8L73_14610).
- Oxalureate => Oxamate + Carbamoyl phosphate. Carbamoyl phosphate + Oxamate <=> Orthophosphate + Oxalureate (R02937, EC 2.1.3.5). Catalysed by oxamate carbamoyltransferase subunit AllF: fdrA (V8L73_14605).
- (S)-Ureidoglycolate => Oxalureate. (S)-Ureidoglycolate + NADP+ <=> Oxalureate + NADPH + H+ (R02936, EC 1.1.1.154). Catalysed by ureidoglycolate dehydrogenase (NAD+): allD.
- P1,P4-Bis(5'-adenosyl)tetraphosphate => ADP. P1,P4-Bis(5'-adenosyl)tetraphosphate + H2O <=> 2 ADP (R00125, EC 3.6.1.41). Catalysed by bis(5'-nucleosyl)-tetraphosphatase (symmetrical): apaH (V8L73_14065).
- ATP => AMP. ATP + H2O <=> AMP + Diphosphate (R00087, EC 3.6.1.9). Catalysed by nucleoside triphosphate diphosphatase: mazG (V8L73_13040).
- 3',5'-Cyclic AMP => AMP. 3',5'-Cyclic AMP + H2O <=> AMP (R00191, EC 3.1.4.53). Catalysed by 3',5'-cyclic-AMP phosphodiesterase: cpdA (V8L73_14520).
- ATP => dATP. ATP + Formate <=> dATP + CO2 + H2O (R11634, EC 1.1.98.6). Catalysed by ribonucleoside-triphosphate reductase (formate): nrdD (V8L73_15660).
- Guanine => GMP. GMP + Diphosphate <=> Guanine + 5-Phospho-alpha-D-ribose 1-diphosphate (R01229, EC 2.4.2.22, 2.4.2.8). Catalysed by hypoxanthine phosphoribosyltransferase: hpt; xanthine phosphoribosyltransferase: gpt.
- dGTP => dGMP. dGTP + H2O <=> dGMP + Diphosphate (R01855, EC 3.6.1.-). Catalysed by XTP/dITP diphosphohydrolase: rdgB (V8L73_02955).
- dGMP <=> Deoxyguanosine. dGMP + H2O <=> Deoxyguanosine + Orthophosphate (R01968, EC 3.1.3.5, 3.1.3.89). Catalysed by 5'/3'-nucleotidase: surE; 5'-deoxynucleotidase: yfbR.
- dGMP <=> dGDP. ATP + dGMP <=> ADP + dGDP (R02090, EC 2.7.4.8). Catalysed by guanylate kinase: gmk.
- N6-Succino-2-amino-2'-deoxyadenylate => dZMP. N6-Succino-2-amino-2'-deoxyadenylate <=> dZMP + Fumarate (R12851, EC 4.3.2.2). Catalysed by adenylosuccinate lyase: purB.
- dZMP => dZDP. dZMP + ATP <=> dZDP + ADP (R12852, EC 2.7.4.8). Catalysed by guanylate kinase: gmk.
- dZDP => dZTP. dZDP + ATP <=> dZTP + ADP (R12853, EC 2.7.4.6). Catalysed by nucleoside-diphosphate kinase: ndk.
- dGTP => Deoxyguanosine. dGTP + H2O <=> Deoxyguanosine + Triphosphate (R01856, EC 3.1.5.1). Catalysed by dGTPase: dgt (V8L73_13615).
- GTP => GMP. GTP + H2O <=> GMP + Diphosphate (R00426, EC 3.6.1.9). Catalysed by nucleoside triphosphate diphosphatase: mazG.
- GTP => Guanosine 3'-diphosphate 5'-triphosphate. ATP + GTP <=> AMP + Guanosine 3'-diphosphate 5'-triphosphate (R00429, EC 2.7.6.5). Catalysed by GTP pyrophosphokinase: relA (V8L73_13045); GTP diphosphokinase / guanosine-3',5'-bis(diphosphate) 3'-diphosphatase: spoT (V8L73_00465).
- Guanosine 3'-diphosphate 5'-triphosphate <=> Guanosine 3',5'-bis(diphosphate). Guanosine 3'-diphosphate 5'-triphosphate + H2O <=> Guanosine 3',5'-bis(diphosphate) + Orthophosphate (R03409, EC 3.6.1.11, 3.6.1.40). Catalysed by exopolyphosphatase / guanosine-5'-triphosphate,3'-diphosphate pyrophosphatase: ppx (V8L73_08025), gppA (V8L73_19035).
- Guanosine 3',5'-bis(diphosphate) <=> GDP. Guanosine 3',5'-bis(diphosphate) + H2O <=> GDP + Diphosphate (R00336, EC 3.1.7.2). Catalysed by GTP diphosphokinase / guanosine-3',5'-bis(diphosphate) 3'-diphosphatase: spoT.
- GTP => dGTP. GTP + Formate <=> dGTP + CO2 + H2O (R11633, EC 1.1.98.6). Catalysed by ribonucleoside-triphosphate reductase (formate): nrdD.
- ITP => IDP. ITP + H2O <=> IDP + Orthophosphate (R00719, EC 3.6.1.73). Catalysed by inosine/xanthosine triphosphatase: yjjX (V8L73_14240).
- IDP <=> ITP. ATP + IDP <=> ADP + ITP (R00722, EC 2.7.4.6). Catalysed by nucleoside-diphosphate kinase: ndk.
- ITP => IMP. ITP + H2O <=> IMP + Diphosphate (R00720, EC 3.6.1.66). Catalysed by XTP/dITP diphosphohydrolase: rdgB; nucleoside triphosphate diphosphatase: mazG.
- ADP-ribose => D-Ribose 5-phosphate. ADP-ribose + H2O <=> AMP + D-Ribose 5-phosphate (R01054, EC 3.6.1.13, 3.6.1.-). Catalysed by ADP-ribose diphosphatase: nudF (V8L73_14535); ADP compounds hydrolase: nudE (V8L73_01820).
- alpha-D-Ribose 1-phosphate <=> D-Ribose 5-phosphate (R01057, EC 5.4.2.2). Catalysed by phosphoglucomutase: pgm (V8L73_11880).
- XTP => Xanthosine 5'-phosphate. XTP + H2O <=> Xanthosine 5'-phosphate + Diphosphate (R02720, EC 3.6.1.66). Catalysed by XTP/dITP diphosphohydrolase: rdgB.
- dIDP <=> dITP. ATP + dIDP <=> ADP + dITP (R03530, EC 2.7.4.6). Catalysed by nucleoside-diphosphate kinase: ndk.
- dITP => 2'-Deoxyinosine 5'-phosphate. dITP + H2O <=> 2'-Deoxyinosine 5'-phosphate + Diphosphate (R03531, EC 3.6.1.66). Catalysed by XTP/dITP diphosphohydrolase: rdgB.
- 3'-AMP => Adenosine. 3'-AMP + H2O <=> Adenosine + Orthophosphate (R01562, EC 3.1.3.6). Catalysed by 5'/3'-nucleotidase: surE.
- Guanosine 3'-phosphate => Guanosine. Guanosine 3'-phosphate + H2O <=> Guanosine + Orthophosphate (R02148, EC 3.1.3.6). Catalysed by 5'/3'-nucleotidase: surE.
- Sulfate => Adenylyl sulfate. ATP + Sulfate <=> Diphosphate + Adenylyl sulfate (R00529, EC 2.7.7.4). Catalysed by sulfate adenylyltransferase subunit 1: cysN (V8L73_06645); sulfate adenylyltransferase subunit 2: cysD (V8L73_06640).
- Adenylyl sulfate => 3'-Phosphoadenylyl sulfate. ATP + Adenylyl sulfate <=> ADP + 3'-Phosphoadenylyl sulfate (R00509, EC 2.7.1.25). Catalysed by adenylylsulfate kinase: cysC (V8L73_06650).

The pathway described above: Purine metabolism - Leminorella grimontii
KEGG pathway lgb00230
Class: Metabolism > Nucleotide metabolism

Modules complete in this genome:
- De novo purine biosynthesis, PRPP + glutamine => IMP (M00048)
- Adenine ribonucleotide biosynthesis, IMP => ADP,ATP (M00049)
- Guanine ribonucleotide biosynthesis, IMP => GDP,GTP (M00050)
- Deoxyribonucleotide biosynthesis, ADP/GDP/CDP/UDP => dATP/dGTP/dCTP/dUTP (M00053)
- PRPP biosynthesis, ribose-5P => PRPP (M00005)
